Trehalose biosynthesis in Pseudomonas kairouanensis

Class: Glycan biosynthesis. Proteins placed by automatic annotation (unreviewed entries).

Other members. Genes: treZ (DYL59_13010, A0A4Z0ASE1)
